Organism: Hordeum vulgare
Source: MapMan bin assignment (PLAZA 5.0)

Genes assigned to this bin (2):
- Horvu_MOREX_2H01G109200
- Horvu_MOREX_2H01G640800

MapMan bin: Amino acid metabolism > biosynthesis > glutamate family > histidine > imidazoleglycerol-phosphate dehydratase
Identifier: 4.1.1.2.6
Parent bin: Amino acid metabolism > biosynthesis > glutamate family > histidine
